Glycolysis in Cellulomonas composti

Class: Carbohydrate degradation. Proteins placed by automatic annotation (unreviewed entries).

Sub-pathway: D-glyceraldehyde 3-phosphate and glycerone phosphate from D-glucose
Step 2 of 4: glucose-6-phosphate isomerase (EC 5.3.1.9). Genes: pgi (CCO02nite_14320, A0A511J9W1)
  alpha-D-glucose 6-phosphate = beta-D-fructose 6-phosphate [RHEA:11816]
Step 3 of 4: diphosphate--fructose-6-phosphate 1-phosphotransferase (EC 2.7.1.90). Genes: pfp (CCO02nite_04600, A0A511J710)
  beta-D-fructose 6-phosphate + diphosphate = beta-D-fructose 1,6-bisphosphate + phosphate + H(+) [RHEA:13613]
Step 3 of 4: 6-phosphofructokinase (EC 2.7.1.11). Genes: pfkA (CCO02nite_02840, A0A511J6J0), pfkA (CCO02nite_22100, A0A511JC54)
  beta-D-fructose 6-phosphate + ATP = beta-D-fructose 1,6-bisphosphate + ADP + H(+) [RHEA:16109]
Step 4 of 4: fructose-bisphosphate aldolase (EC 4.1.2.13). Genes: CCO02nite_05300 (A0A511J783)
  beta-D-fructose 1,6-bisphosphate = D-glyceraldehyde 3-phosphate + dihydroxyacetone phosphate [RHEA:14729]

Sub-pathway: D-glyceraldehyde 3-phosphate from glycerone phosphate
Step 1 of 1: triose-phosphate isomerase (EC 5.3.1.1). Genes: tpiA (CCO02nite_02620, A0A511J6I9)
  D-glyceraldehyde 3-phosphate = dihydroxyacetone phosphate [RHEA:18585]

Sub-pathway: pyruvate from D-glyceraldehyde 3-phosphate
Step 2 of 5: phosphoglycerate kinase (EC 2.7.2.3). Genes: pgk (CCO02nite_02630, A0A511J6I5)
  (2R)-3-phosphoglycerate + ATP = (2R)-3-phospho-glyceroyl phosphate + ADP [RHEA:14801]
Step 3 of 5: phosphoglycerate mutase (2,3-diphosphoglycerate-dependent) (EC 5.4.2.11); phosphoglycerate mutase (2,3-diphosphoglycerate-independent) (EC 5.4.2.12). Genes: gpmA (CCO02nite_23910, A0A511JDD5)
  (2R)-2-phosphoglycerate = (2R)-3-phosphoglycerate [RHEA:15901]
Step 4 of 5: phosphopyruvate hydratase (EC 4.2.1.11). Genes: eno (CCO02nite_16010, A0A511JB62)
  (2R)-2-phosphoglycerate = phosphoenolpyruvate + H2O [RHEA:10164]
Step 5 of 5: pyruvate kinase (EC 2.7.1.40). Genes: CCO02nite_01300 (A0A511J636)
  pyruvate + ATP = phosphoenolpyruvate + ADP + H(+) [RHEA:18157]
